IMP biosynthesis via salvage pathway in Lentilactobacillus kosonis

Class: Purine metabolism. Proteins placed by automatic annotation (unreviewed entries).

Sub-pathway: IMP from hypoxanthine
Step 1 of 1: hypoxanthine phosphoribosyltransferase (EC 2.4.2.8). Genes: NBRC111893_2311 (A0A401FP46)
  IMP + diphosphate = hypoxanthine + 5-phospho-alpha-D-ribose 1-diphosphate [RHEA:17973]
  GMP + diphosphate = guanine + 5-phospho-alpha-D-ribose 1-diphosphate [RHEA:25424]
